Pathway: Polycomb repressive complex - Gallus gallus (chicken)
KEGG pathway gga03083
Organism: Gallus gallus (chicken) (Eukaryotes > Animals > Birds > Galliformes)
Projected from a reference pathway through KEGG orthologs, so not all of it need apply to this organism.
Class: Genetic Information Processing > Chromosome

Genes:
  EZH1 (420023): histone-lysine N-methyltransferase EZH1 isoform X3 [K17451; EC 2.1.1.356]
  EZH2 (420784): histone-lysine N-methyltransferase EZH2 isoform X4 [K11430; EC 2.1.1.356]
  EED (426381): polycomb protein EED [K11462]
  SUZ12 (417406): polycomb protein SUZ12 [K11463]
  RBBP4 (395658): histone-binding protein RBBP4 [K10752]
  RBBP7 (395390): histone-binding protein RBBP7 [K11659]
  MTF2 (395174): metal-response element-binding transcription factor 2 [K11485]
  PHF19 (772213): PHD finger protein 19 isoform X2 [K11486]
  107055293: SKI/DACH domain-containing protein 1-like [K26259]
  LCOR (423847): ligand-dependent corepressor isoform X7 [K26260]
  AEBP2 (418184): zinc finger protein AEBP2 [K17452]
  JARID2 (420839): protein Jumonji [K11478]
  BAP1 (415944): ubiquitin carboxyl-terminal hydrolase BAP1 [K08588; EC 3.4.19.12]
  ASXL1 (428158): putative Polycomb group protein ASXL1 isoform X1 [K11471]
  ASXL2 (421993): putative Polycomb group protein ASXL2 [K11471]
  ASXL3 (421102): putative Polycomb group protein ASXL3 isoform X1 [K11471]
  OGT (422203): UDP-N-acetylglucosamine--peptide N-acetylglucosaminyltransferase 110 kDa subunit isoform X2 [K09667; EC 2.4.1.255]
  YY2 (423455): transcriptional repressor protein YY1 [K09201]
  MBD5 (424308): methyl-CpG-binding domain protein 5 isoform X2 [K23219]
  FOXK2 (427798): uncharacterized protein FOXK2 [K09404]
  FOXK1 (395463): forkhead box protein K1 isoform X1 [K09404]
  FOXK2 (107049008): forkhead box protein K2 [K09404]
  RNF2 (424452): E3 ubiquitin-protein ligase RING2 [K10695; EC 2.3.2.27]
  PCGF2 (425919): polycomb group ring finger 2 [K11460]
  BMI1 (493647): polycomb complex protein BMI-1 [K11459]
  CBX4 (395354): E3 SUMO-protein ligase CBX4 [K11452; EC 2.3.2.-]
  CBX6 (107053684): chromobox protein homolog 6 isoform X1 [K11453]
  CBX7 (101752246): chromobox protein homolog 7 isoform X1 [K11454]
  CBX8 (422084): chromobox protein homolog 8 isoform X1 [K11455]
  PHC1 (418252): polyhomeotic-like protein 1 [K11456]
  PHC2 (100857390): polyhomeotic-like protein 2 [K11457]
  PHC3 (429159): polyhomeotic-like protein 3 isoform X1 [K11458]
  SCML2 (418613): sex comb on midleg-like protein 2 isoform X3 [K11465]
  SCMH1 (768916): polycomb protein SCMH1 isoform X1 [K11461]
  SFMBT2 (425485): scm-like with four MBT domains protein 2 [K26269]
  SFMBT1 (415902): scm-like with four MBT domains protein 1 isoform X1 [K26269]
  UBE2D2 (416137): ubiquitin-conjugating enzyme E2 D2 isoform X3 [K06689; EC 2.3.2.23]
  [EC:2.3.2.23]
  UBE2D3 (422713): ubiquitin-conjugating enzyme E2 D3 [K06689; EC 2.3.2.23]
  UBE2D1 (423641): ubiquitin-conjugating enzyme E2 D1 [K06689; EC 2.3.2.23]
  USP45 (421793): ubiquitin carboxyl-terminal hydrolase 45 [K11844; EC 3.4.19.12]
  USP16 (418485): ubiquitin carboxyl-terminal hydrolase 16 isoform X2 [K11844; EC 3.4.19.12]
  RYBP (416095): RING1 and YY1-binding protein [K11469]
  YAF2 (417790): YY1-associated factor 2 [K11468]
  PCGF1 (100858619): polycomb group RING finger protein 1 [K11487]
  KDM2B (416844): lysine-specific demethylase 2B isoform X1 [K10276; EC 1.14.11.27]
  KDM2A (425999): lysine-specific demethylase 2A isoform X1 [K10276; EC 1.14.11.27]
  BCOR (418574): BCL-6 corepressor isoform X1 [K23215]
  BCORL1 (428687): BCL-6 corepressor-like protein 1 isoform X1 [K26199]
  SKP1 (416319): S-phase kinase-associated protein 1 [K03094]
  USP7 (395126): ubiquitin carboxyl-terminal hydrolase 7 isoform 2 [K11838; EC 3.4.19.12]
  PCGF3 (427287): polycomb group RING finger protein 3 [K11488]
  PCGF5 (423796): polycomb group RING finger protein 5 [K11489]
  CSNK2B (112530988): casein kinase II subunit beta [K03115]
  AUTS2 (417481): autism susceptibility gene 2 protein isoform X1 [K23214]
  FBRSL1 (416793): fibrosin-1-like protein isoform X1 [K26254]
  DCAF7 (771554): DDB1- and CUL4-associated factor 7 [K11805]
  TEX10 (420993): testis-expressed protein 10 homolog [K14827]
  CREBBP (416667): CREB-binding protein isoform X1 [K04498; EC 2.3.1.48]
  EP300 (418000): histone acetyltransferase p300 [K04498; EC 2.3.1.48]
  PCGF6 (770712): polycomb group RING finger protein 6 isoform X2 [K11470]
  E2F6 (421943): transcription factor E2F6 [K09390]
  TFDP1 (418739): transcription factor Dp-1 isoform X3 [K04683]
  MAX (100858676): protein max isoform X2 [K04453]
  MGA (423220): MAX gene-associated protein isoform X4 [K23399]
  L3MBTL1 (419115): lethal(3)malignant brain tumor-like protein 1 [K24387]
  L3MBTL3 (421705): lethal(3)malignant brain tumor-like protein 3 isoform X1 [K24387]
  L3MBTL4 (419599): lethal(3)malignant brain tumor-like protein 4 isoform X1 [K24387]
  L3MBTL2 (417999): lethal(3)malignant brain tumor-like protein 2 [K24387]
  CBX3 (395355): chromobox protein homolog 3 [K11586]
  WDR5B (417144): WD repeat-containing protein 5 [K14963]
  HDAC2 (395635): histone deacetylase 2 [K06067; EC 3.5.1.98]
  HDAC1 (373961): histone deacetylase 1 [K06067; EC 3.5.1.98]
